# Carbohydrate metabolism > starch metabolism

Organism: Triticum turgidum
Source: MapMan bin assignment (PLAZA 5.0)

Carbohydrate metabolism > starch metabolism > granule initiation (6):
TRITD4Av1G198830, TRITD1Bv1G062760, TRITD3Av1G038460, TRITD6Av1G081580, TRITD3Bv1G047250, TRITD1Av1G054690

Carbohydrate metabolism > starch metabolism > biosynthesis (41):
TRITD1Av1G036690, TRITD1Av1G080190, TRITD1Av1G159000, TRITD1Av1G202430, TRITD1Av1G222050, TRITD1Bv1G048610, TRITD1Bv1G086030, TRITD1Bv1G144610, TRITD1Bv1G193680, TRITD1Bv1G219480, TRITD2Av1G178500, TRITD2Av1G189770, TRITD2Av1G261450, TRITD2Bv1G146930, TRITD2Bv1G155490, TRITD2Bv1G184590, TRITD2Bv1G224370, TRITD5Av1G130230, TRITD5Av1G151880, TRITD5Av1G230810, TRITD5Bv1G109080, TRITD5Bv1G230020, TRITD6Av1G029630, TRITD6Av1G189220, TRITD6Bv1G042270,
TRITD6Bv1G179480, TRITD7Av1G061960, TRITD7Av1G095990, TRITD7Av1G131980, TRITD7Av1G179440, TRITD7Av1G275430, TRITD7Av1G275440, TRITD7Bv1G005840, TRITD7Bv1G038900, TRITD7Bv1G064650, TRITD7Bv1G093200, TRITD7Bv1G140320, TRITD7Bv1G229250, TRITD7Bv1G229260, TRITD7Bv1G229280, waxy

Carbohydrate metabolism > starch metabolism > degradation (55):
TRITD1Av1G090680, TRITD1Av1G138730, TRITD1Av1G199930, TRITD1Av1G226140, TRITD1Bv1G132490, TRITD1Bv1G190420, TRITD1Bv1G224020, TRITD2Av1G035070, TRITD2Av1G048150, TRITD2Av1G083950, TRITD2Av1G084010, TRITD2Av1G176800, TRITD2Av1G251940, TRITD2Bv1G044170, TRITD2Bv1G061150, TRITD2Bv1G089680, TRITD2Bv1G089710, TRITD2Bv1G145150, TRITD2Bv1G213840, TRITD3Av1G008420, TRITD3Av1G166320, TRITD3Av1G223380, TRITD3Bv1G012270, TRITD3Bv1G144770, TRITD3Bv1G205620,
TRITD4Av1G203970, TRITD4Av1G252630, TRITD4Bv1G000620, TRITD4Bv1G186730, TRITD4Bv1G199000, TRITD4Bv1G206310, TRITD5Av1G148910, TRITD5Av1G152540, TRITD5Av1G228350, TRITD5Av1G240490, TRITD5Av1G249420, TRITD5Av1G257530, TRITD5Bv1G093040, TRITD5Bv1G138280, TRITD5Bv1G141610, TRITD5Bv1G201740, TRITD5Bv1G227200, TRITD6Av1G194540, TRITD6Av1G199690, TRITD6Bv1G187180, TRITD6Bv1G187350, TRITD6Bv1G195150, TRITD7Av1G039520, TRITD7Av1G086070, TRITD7Av1G206090,
TRITD7Av1G206750, TRITD7Bv1G013060, TRITD7Bv1G060720, TRITD7Bv1G160600, TRITD7Bv1G160880

Identifier: 3.2
Parent bin: Carbohydrate metabolism
Child terms with annotated genes: Carbohydrate metabolism > starch metabolism > granule initiation (6); Carbohydrate metabolism > starch metabolism > biosynthesis (41); Carbohydrate metabolism > starch metabolism > degradation (55)
